Organism: Populus trichocarpa
Source: PlantGSEA

Genes (1):
Potri.001G354900

Gene list: KEGG_ATP-BINDING_CASSETTE,_SUBFAMILY_B_(MDR/TAP),_MEMBER_1
ATP-binding cassette, subfamily B (MDR/TAP), member 1
